A KEGG organism pathway
Organism: Ectopseudomonas composti ODT-54
Genes are placed on KEGG's reference pathway by orthology. The organism may not use every step.
Only part of this genome's gene assignments is listed here.

Reactions
* Hydrogen selenide => Selenophosphoric acid. ATP + Hydrogen selenide + H2O <=> AMP + Selenophosphoric acid + Orthophosphate (R03595, EC 2.7.9.3). Catalysed by selenide, water dikinase: selD (L0Y47_17475).
* Selenate => Adenylyl selenate. ATP + Selenate <=> Diphosphate + Adenylyl selenate (R04929, EC 2.7.7.4). Catalysed by sulfate adenylyltransferase subunit 2: cysD (L0Y47_04955).
* Selenohomocysteine => L-Selenomethionine. Selenohomocysteine + 5-Methyltetrahydropteroyltri-L-glutamate <=> L-Selenomethionine + Tetrahydropteroyltri-L-glutamate (R09365, EC 2.1.1.14). Catalysed by 5-methyltetrahydropteroyltriglutamate--homocysteine methyltransferase: metE (L0Y47_15940).

This pathway is Selenocompound metabolism - Ectopseudomonas composti ODT-54.
KEGG pathway ecop00450
Class: Metabolism > Metabolism of other amino acids
